Fatty acid biosynthesis - Blastomonas fulva
KEGG pathway bfw00061
Organism: Blastomonas fulva (Prokaryotes > Bacteria > Alphaproteobacteria > Blastomonas)
Derived from the reference map by orthology, which does not show that the pathway is active here.
Class: Metabolism > Lipid metabolism

Fatty acid biosynthesis, elongation (module M00083, complete in this genome):
1) Acetyl-[acyl-carrier protein] + Malonyl-[acyl-carrier protein] => Acetoacetyl-[acp]. Acetyl-[acyl-carrier protein] + Malonyl-[acyl-carrier protein] <=> Acetoacetyl-[acp] + CO2 + Acyl-carrier protein (R04355, EC 2.3.1.179). Catalysed by 3-oxoacyl-[acyl-carrier-protein] synthase II: B5J99_10510.
2) Acetoacetyl-[acp] <=> (3R)-3-Hydroxybutanoyl-[acyl-carrier protein]. (3R)-3-Hydroxybutanoyl-[acyl-carrier protein] + NADP+ <=> Acetoacetyl-[acp] + NADPH + H+ (R04533, EC 1.1.1.100). Catalysed by 3-oxoacyl-[acyl-carrier protein] reductase: B5J99_01810, B5J99_04620, B5J99_10500, B5J99_17825.
3) (3R)-3-Hydroxybutanoyl-[acyl-carrier protein] <=> But-2-enoyl-[acyl-carrier protein]. (3R)-3-Hydroxybutanoyl-[acyl-carrier protein] <=> But-2-enoyl-[acyl-carrier protein] + H2O (R04428, EC 4.2.1.59). Catalysed by 3-hydroxyacyl-[acyl-carrier-protein] dehydratase: B5J99_16515.
4) But-2-enoyl-[acyl-carrier protein] <=> Butyryl-[acp]. Butyryl-[acp] + NAD+ <=> But-2-enoyl-[acyl-carrier protein] + NADH + H+ (R04429, EC 1.3.1.9). Catalysed by enoyl-[acyl-carrier protein] reductase I: B5J99_11080; enoyl-[acyl-carrier protein] reductase II: B5J99_02655. Alternatively: Butyryl-[acp] + NADP+ <=> But-2-enoyl-[acyl-carrier protein] + NADPH + H+ (R04430, EC 1.3.1.10). Catalysed by enoyl-[acyl-carrier protein] reductase I: B5J99_11080.
5) Butyryl-[acp] + Malonyl-[acyl-carrier protein] => 3-Oxohexanoyl-[acp]. Butyryl-[acp] + Malonyl-[acyl-carrier protein] <=> 3-Oxohexanoyl-[acp] + CO2 + Acyl-carrier protein (R04952, EC 2.3.1.179). Catalysed by 3-oxoacyl-[acyl-carrier-protein] synthase II: B5J99_10510.
6) 3-Oxohexanoyl-[acp] <=> (3R)-3-Hydroxyhexanoyl-[acyl-carrier protein]. (3R)-3-Hydroxyhexanoyl-[acyl-carrier protein] + NADP+ <=> 3-Oxohexanoyl-[acp] + NADPH + H+ (R04953, EC 1.1.1.100). Catalysed by 3-oxoacyl-[acyl-carrier protein] reductase: B5J99_01810, B5J99_04620, B5J99_10500, B5J99_17825.
7) (3R)-3-Hydroxyhexanoyl-[acyl-carrier protein] <=> trans-Hex-2-enoyl-[acp]. (3R)-3-Hydroxyhexanoyl-[acyl-carrier protein] <=> trans-Hex-2-enoyl-[acp] + H2O (R04954, EC 4.2.1.59). Catalysed by 3-hydroxyacyl-[acyl-carrier-protein] dehydratase: B5J99_16515.
8) trans-Hex-2-enoyl-[acp] <=> Hexanoyl-[acp]. Hexanoyl-[acp] + NAD+ <=> trans-Hex-2-enoyl-[acp] + NADH + H+ (R04955, EC 1.3.1.9). Catalysed by enoyl-[acyl-carrier protein] reductase I: B5J99_11080; enoyl-[acyl-carrier protein] reductase II: B5J99_02655. Alternatively: Hexanoyl-[acp] + NADP+ <=> trans-Hex-2-enoyl-[acp] + NADPH + H+ (R04956, EC 1.3.1.10). Catalysed by enoyl-[acyl-carrier protein] reductase I: B5J99_11080.
9) Hexanoyl-[acp] + Malonyl-[acyl-carrier protein] => 3-Oxooctanoyl-[acp]. Hexanoyl-[acp] + Malonyl-[acyl-carrier protein] <=> 3-Oxooctanoyl-[acp] + CO2 + Acyl-carrier protein (R04957, EC 2.3.1.179). Catalysed by 3-oxoacyl-[acyl-carrier-protein] synthase II: B5J99_10510.
10) 3-Oxooctanoyl-[acp] <=> (3R)-3-Hydroxyoctanoyl-[acyl-carrier protein]. (3R)-3-Hydroxyoctanoyl-[acyl-carrier protein] + NADP+ <=> 3-Oxooctanoyl-[acp] + NADPH + H+ (R04536, EC 1.1.1.100). Catalysed by 3-oxoacyl-[acyl-carrier protein] reductase: B5J99_01810, B5J99_04620, B5J99_10500, B5J99_17825.
11) (3R)-3-Hydroxyoctanoyl-[acyl-carrier protein] <=> trans-Oct-2-enoyl-[acp]. (3R)-3-Hydroxyoctanoyl-[acyl-carrier protein] <=> trans-Oct-2-enoyl-[acp] + H2O (R04537, EC 4.2.1.59). Catalysed by 3-hydroxyacyl-[acyl-carrier-protein] dehydratase: B5J99_16515.
12) trans-Oct-2-enoyl-[acp] <=> Octanoyl-[acp]. Octanoyl-[acp] + NAD+ <=> trans-Oct-2-enoyl-[acp] + NADH + H+ (R04958, EC 1.3.1.9). Catalysed by enoyl-[acyl-carrier protein] reductase I: B5J99_11080; enoyl-[acyl-carrier protein] reductase II: B5J99_02655. Alternatively: Octanoyl-[acp] + NADP+ <=> trans-Oct-2-enoyl-[acp] + NADPH + H+ (R04959, EC 1.3.1.10). Catalysed by enoyl-[acyl-carrier protein] reductase I: B5J99_11080.
13) Octanoyl-[acp] + Malonyl-[acyl-carrier protein] => 3-Oxodecanoyl-[acp]. Octanoyl-[acp] + Malonyl-[acyl-carrier protein] <=> 3-Oxodecanoyl-[acp] + CO2 + Acyl-carrier protein (R04960, EC 2.3.1.179). Catalysed by 3-oxoacyl-[acyl-carrier-protein] synthase II: B5J99_10510.
14) 3-Oxodecanoyl-[acp] <=> (3R)-3-Hydroxydecanoyl-[acyl-carrier protein]. (3R)-3-Hydroxydecanoyl-[acyl-carrier protein] + NADP+ <=> 3-Oxodecanoyl-[acp] + NADPH (R04534, EC 1.1.1.100). Catalysed by 3-oxoacyl-[acyl-carrier protein] reductase: B5J99_01810, B5J99_04620, B5J99_10500, B5J99_17825.
15) (3R)-3-Hydroxydecanoyl-[acyl-carrier protein] <=> trans-Dec-2-enoyl-[acp]. (3R)-3-Hydroxydecanoyl-[acyl-carrier protein] <=> trans-Dec-2-enoyl-[acp] + H2O (R04535, EC 4.2.1.59). Catalysed by 3-hydroxyacyl-[acyl-carrier-protein] dehydratase: B5J99_16515.
16) trans-Dec-2-enoyl-[acp] <=> Decanoyl-[acp]. Decanoyl-[acp] + NAD+ <=> trans-Dec-2-enoyl-[acp] + NADH + H+ (R04961, EC 1.3.1.9). Catalysed by enoyl-[acyl-carrier protein] reductase I: B5J99_11080; enoyl-[acyl-carrier protein] reductase II: B5J99_02655. Alternatively: Decanoyl-[acp] + NADP+ <=> trans-Dec-2-enoyl-[acp] + NADPH + H+ (R04962, EC 1.3.1.10). Catalysed by enoyl-[acyl-carrier protein] reductase I: B5J99_11080.
17) Decanoyl-[acp] + Malonyl-[acyl-carrier protein] => 3-Oxododecanoyl-[acp]. Decanoyl-[acp] + Malonyl-[acyl-carrier protein] <=> 3-Oxododecanoyl-[acp] + CO2 + Acyl-carrier protein (R04963, EC 2.3.1.179). Catalysed by 3-oxoacyl-[acyl-carrier-protein] synthase II: B5J99_10510.
18) 3-Oxododecanoyl-[acp] <=> (3R)-3-Hydroxydodecanoyl-[acyl-carrier protein]. (3R)-3-Hydroxydodecanoyl-[acyl-carrier protein] + NADP+ <=> 3-Oxododecanoyl-[acp] + NADPH + H+ (R04964, EC 1.1.1.100). Catalysed by 3-oxoacyl-[acyl-carrier protein] reductase: B5J99_01810, B5J99_04620, B5J99_10500, B5J99_17825.
19) (3R)-3-Hydroxydodecanoyl-[acyl-carrier protein] <=> trans-Dodec-2-enoyl-[acp]. (3R)-3-Hydroxydodecanoyl-[acyl-carrier protein] <=> trans-Dodec-2-enoyl-[acp] + H2O (R04965, EC 4.2.1.59). Catalysed by 3-hydroxyacyl-[acyl-carrier-protein] dehydratase: B5J99_16515.
20) trans-Dodec-2-enoyl-[acp] <=> Dodecanoyl-[acyl-carrier protein]. Dodecanoyl-[acyl-carrier protein] + NAD+ <=> trans-Dodec-2-enoyl-[acp] + NADH + H+ (R04724, EC 1.3.1.9). Catalysed by enoyl-[acyl-carrier protein] reductase I: B5J99_11080; enoyl-[acyl-carrier protein] reductase II: B5J99_02655. Alternatively: Dodecanoyl-[acyl-carrier protein] + NADP+ <=> trans-Dodec-2-enoyl-[acp] + NADPH + H+ (R04725, EC 1.3.1.10). Catalysed by enoyl-[acyl-carrier protein] reductase I: B5J99_11080.
21) Dodecanoyl-[acyl-carrier protein] + Malonyl-[acyl-carrier protein] => 3-Oxotetradecanoyl-[acp]. Dodecanoyl-[acyl-carrier protein] + Malonyl-[acyl-carrier protein] <=> 3-Oxotetradecanoyl-[acp] + CO2 + Acyl-carrier protein (R04726, EC 2.3.1.179). Catalysed by 3-oxoacyl-[acyl-carrier-protein] synthase II: B5J99_10510.
22) 3-Oxotetradecanoyl-[acp] <=> (3R)-3-Hydroxytetradecanoyl-[acyl-carrier protein]. (3R)-3-Hydroxytetradecanoyl-[acyl-carrier protein] + NADP+ <=> 3-Oxotetradecanoyl-[acp] + NADPH + H+ (R04566, EC 1.1.1.100). Catalysed by 3-oxoacyl-[acyl-carrier protein] reductase: B5J99_01810, B5J99_04620, B5J99_10500, B5J99_17825.
23) (3R)-3-Hydroxytetradecanoyl-[acyl-carrier protein] <=> trans-Tetradec-2-enoyl-[acp]. (3R)-3-Hydroxytetradecanoyl-[acyl-carrier protein] <=> trans-Tetradec-2-enoyl-[acp] + H2O (R04568, EC 4.2.1.59). Catalysed by 3-hydroxyacyl-[acyl-carrier-protein] dehydratase: B5J99_16515.
24) trans-Tetradec-2-enoyl-[acp] <=> Tetradecanoyl-[acp]. Tetradecanoyl-[acp] + NAD+ <=> trans-Tetradec-2-enoyl-[acp] + NADH + H+ (R04966, EC 1.3.1.9). Catalysed by enoyl-[acyl-carrier protein] reductase I: B5J99_11080; enoyl-[acyl-carrier protein] reductase II: B5J99_02655. Alternatively: Tetradecanoyl-[acp] + NADP+ <=> trans-Tetradec-2-enoyl-[acp] + NADPH + H+ (R04967, EC 1.3.1.10). Catalysed by enoyl-[acyl-carrier protein] reductase I: B5J99_11080.
25) Tetradecanoyl-[acp] + Malonyl-[acyl-carrier protein] => 3-Oxohexadecanoyl-[acp]. Tetradecanoyl-[acp] + Malonyl-[acyl-carrier protein] <=> 3-Oxohexadecanoyl-[acp] + CO2 + Acyl-carrier protein (R04968, EC 2.3.1.179). Catalysed by 3-oxoacyl-[acyl-carrier-protein] synthase II: B5J99_10510.
26) 3-Oxohexadecanoyl-[acp] <=> (3R)-3-Hydroxypalmitoyl-[acyl-carrier protein]. (3R)-3-Hydroxypalmitoyl-[acyl-carrier protein] + NADP+ <=> 3-Oxohexadecanoyl-[acp] + NADPH + H+ (R04543, EC 1.1.1.100). Catalysed by 3-oxoacyl-[acyl-carrier protein] reductase: B5J99_01810, B5J99_04620, B5J99_10500, B5J99_17825.
27) (3R)-3-Hydroxypalmitoyl-[acyl-carrier protein] <=> trans-Hexadec-2-enoyl-[acp]. (3R)-3-Hydroxypalmitoyl-[acyl-carrier protein] <=> trans-Hexadec-2-enoyl-[acp] + H2O (R04544, EC 4.2.1.59). Catalysed by 3-hydroxyacyl-[acyl-carrier-protein] dehydratase: B5J99_16515.
28) trans-Hexadec-2-enoyl-[acp] <=> Hexadecanoyl-[acp]. Hexadecanoyl-[acp] + NAD+ <=> trans-Hexadec-2-enoyl-[acp] + NADH + H+ (R04969, EC 1.3.1.9). Catalysed by enoyl-[acyl-carrier protein] reductase I: B5J99_11080; enoyl-[acyl-carrier protein] reductase II: B5J99_02655. Alternatively: Hexadecanoyl-[acp] + NADP+ <=> trans-Hexadec-2-enoyl-[acp] + NADPH + H+ (R04970, EC 1.3.1.10). Catalysed by enoyl-[acyl-carrier protein] reductase I: B5J99_11080.

Fatty acid biosynthesis, initiation (module M00082, complete in this genome):
1) Acetyl-CoA <=> Malonyl-CoA. ATP + Acetyl-CoA + HCO3- <=> ADP + Orthophosphate + Malonyl-CoA (R00742, EC 6.4.1.2). Catalysed by acetyl-CoA carboxylase, biotin carboxylase subunit: B5J99_04385; acetyl-CoA carboxylase carboxyl transferase subunit alpha: B5J99_14555; acetyl-CoA carboxylase carboxyl transferase subunit beta: B5J99_07475; acetyl-CoA carboxylase biotin carboxyl carrier protein: B5J99_04380.
2) Malonyl-CoA => Malonyl-[acyl-carrier protein]. Malonyl-CoA + Acyl-carrier protein <=> CoA + Malonyl-[acyl-carrier protein] (R01626, EC 2.3.1.39). Catalysed by [acyl-carrier-protein] S-malonyltransferase: B5J99_10495.
3) From the substrate of step 1: Acetyl-CoA => Acetyl-[acyl-carrier protein]. Reaction R01624. No gene is listed for this step.
4) Acetyl-[acyl-carrier protein] + Malonyl-[acyl-carrier protein] => Acetoacetyl-[acp]. Reaction R04355 (B5J99_10510), as in step 1 of module M00083.
- Alternative to steps 3-4: Acetyl-CoA + Malonyl-[acyl-carrier protein] => Acetoacetyl-[acp]. Acetyl-CoA + Malonyl-[acyl-carrier protein] <=> Acetoacetyl-[acp] + CoA + CO2 (R10707, EC 2.3.1.180). Catalysed by 3-oxoacyl-[acyl-carrier-protein] synthase III: B5J99_11965.

Further reactions:
- Hexadecanoic acid => Palmitoyl-CoA. ATP + Hexadecanoic acid + CoA <=> AMP + Palmitoyl-CoA + Diphosphate (R01280, EC 6.2.1.3). Catalysed by long-chain-fatty-acid---CoA ligase: B5J99_05160, B5J99_06875, B5J99_13270.
- Acyl-[acyl-carrier protein] + Malonyl-[acyl-carrier protein] => 3-Oxoacyl-[acyl-carrier protein]. Acyl-[acyl-carrier protein] + Malonyl-[acyl-carrier protein] <=> 3-Oxoacyl-[acyl-carrier protein] + CO2 + Acyl-carrier protein (R02768, EC 2.3.1.179). Catalysed by 3-oxoacyl-[acyl-carrier-protein] synthase II: B5J99_10510.
- 3-Oxoacyl-[acyl-carrier protein] <=> (3R)-3-Hydroxyacyl-[acyl-carrier protein]. (3R)-3-Hydroxyacyl-[acyl-carrier protein] + NADP+ <=> 3-Oxoacyl-[acyl-carrier protein] + NADPH + H+ (R02767, EC 1.1.1.100). Catalysed by 3-oxoacyl-[acyl-carrier protein] reductase: B5J99_01810, B5J99_04620, B5J99_10500, B5J99_17825.
- (3R)-3-Hydroxyacyl-[acyl-carrier protein] <=> trans-2,3-Dehydroacyl-[acyl-carrier protein]. (3R)-3-Hydroxyacyl-[acyl-carrier protein] <=> trans-2,3-Dehydroacyl-[acyl-carrier protein] + H2O (R10208, EC 4.2.1.59). Catalysed by 3-hydroxyacyl-[acyl-carrier-protein] dehydratase: B5J99_16515.
- trans-2,3-Dehydroacyl-[acyl-carrier protein] <=> Acyl-[acyl-carrier protein]. Acyl-[acyl-carrier protein] + NAD+ <=> trans-2,3-Dehydroacyl-[acyl-carrier protein] + NADH + H+ (R01403, EC 1.3.1.9). Catalysed by enoyl-[acyl-carrier protein] reductase I: B5J99_11080; enoyl-[acyl-carrier protein] reductase II: B5J99_02655.
- trans-2,3-Dehydroacyl-[acyl-carrier protein] <=> Acyl-[acyl-carrier protein]. Acyl-[acyl-carrier protein] + NADP+ <=> trans-2,3-Dehydroacyl-[acyl-carrier protein] + NADPH + H+ (R01404, EC 1.3.1.10). Catalysed by enoyl-[acyl-carrier protein] reductase I: B5J99_11080.
- Hexadecanoyl-[acp] + Malonyl-[acyl-carrier protein] => 3-Oxostearoyl-[acp]. Hexadecanoyl-[acp] + Malonyl-[acyl-carrier protein] <=> 3-Oxostearoyl-[acp] + Acyl-carrier protein + CO2 (R07762, EC 2.3.1.179). Catalysed by 3-oxoacyl-[acyl-carrier-protein] synthase II: B5J99_10510.
- 3-Oxostearoyl-[acp] <=> (3R)-3-Hydroxyoctadecanoyl-[acyl-carrier protein]. 3-Oxostearoyl-[acp] + NADPH + H+ <=> (3R)-3-Hydroxyoctadecanoyl-[acyl-carrier protein] + NADP+ (R07763, EC 1.1.1.100). Catalysed by 3-oxoacyl-[acyl-carrier protein] reductase: B5J99_01810, B5J99_04620, B5J99_10500, B5J99_17825.
- (3R)-3-Hydroxyoctadecanoyl-[acyl-carrier protein] <=> (2E)-Octadecenoyl-[acp]. (3R)-3-Hydroxyoctadecanoyl-[acyl-carrier protein] <=> (2E)-Octadecenoyl-[acp] + H2O (R07764, EC 2.3.1.-, 4.2.1.-). Catalysed by 3-hydroxyacyl-[acyl-carrier-protein] dehydratase: B5J99_16515.
- (2E)-Octadecenoyl-[acp] <=> Octadecanoyl-[acyl-carrier protein]. (2E)-Octadecenoyl-[acp] + NADH + H+ <=> Octadecanoyl-[acyl-carrier protein] + NAD+ (R07765, EC 1.3.1.9). Catalysed by enoyl-[acyl-carrier protein] reductase I: B5J99_11080; enoyl-[acyl-carrier protein] reductase II: B5J99_02655.
- Long-chain fatty acid => Long-chain acyl-CoA. ATP + Long-chain fatty acid + CoA <=> AMP + Diphosphate + Long-chain acyl-CoA (R00390, EC 6.2.1.3). Catalysed by long-chain-fatty-acid---CoA ligase: B5J99_05160, B5J99_06875, B5J99_13270.

Other genes on the map:
- B5J99_02010: acyl carrier protein [K02078]
- B5J99_09435: phosphopantetheine-binding protein [K02078]
- B5J99_10505: acyl carrier protein [K02078]

Modules complete in this genome:
- beta-Oxidation, acyl-CoA synthesis (M00086)
- Fatty acid biosynthesis, initiation (M00082)
- Fatty acid biosynthesis, elongation (M00083)
